# Protein homeostasis > proteolysis > serine-type peptidase activities > chloroplast Clp-type protease complex

Organism: Spirodela polyrhiza
Source: MapMan bin assignment (PLAZA 5.0)

Protein homeostasis > proteolysis > serine-type peptidase activities > chloroplast Clp-type protease complex > proteolytic core component ClpP1/3-6 (4):
- Spipo19G0029100
- Spipo4G0032200
- Spipo11G0006700
- Spipo2G0102400

Protein homeostasis > proteolysis > serine-type peptidase activities > chloroplast Clp-type protease complex > non-proteolytic core component ClpR (2):
Spipo22G0012800, Spipo3G0105000

Protein homeostasis > proteolysis > serine-type peptidase activities > chloroplast Clp-type protease complex > plant-specific stabilizing component ClpT (1):
- Spipo11G0029500

Protein homeostasis > proteolysis > serine-type peptidase activities > chloroplast Clp-type protease complex > chaperone component ClpC (3):
Spipo4G0062000, Spipo7G0049900, Spipo9G0056800

Protein homeostasis > proteolysis > serine-type peptidase activities > chloroplast Clp-type protease complex > chaperone component ClpD (1):
Spipo7G0068800

Protein homeostasis > proteolysis > serine-type peptidase activities > chloroplast Clp-type protease complex > adaptor component ClpS (1):
Spipo4G0006700

Protein homeostasis > proteolysis > serine-type peptidase activities > chloroplast Clp-type protease complex > adaptor component ClpF (1):
- Spipo2G0092000

Identifier: 19.4.2.9
Parent bin: Protein homeostasis > proteolysis > serine-type peptidase activities
Child terms with annotated genes: Protein homeostasis > proteolysis > serine-type peptidase activities > chloroplast Clp-type protease complex > proteolytic core component ClpP1/3-6 (4); Protein homeostasis > proteolysis > serine-type peptidase activities > chloroplast Clp-type protease complex > non-proteolytic core component ClpR (2); Protein homeostasis > proteolysis > serine-type peptidase activities > chloroplast Clp-type protease complex > plant-specific stabilizing component ClpT (1); Protein homeostasis > proteolysis > serine-type peptidase activities > chloroplast Clp-type protease complex > chaperone component ClpC (3); Protein homeostasis > proteolysis > serine-type peptidase activities > chloroplast Clp-type protease complex > chaperone component ClpD (1); Protein homeostasis > proteolysis > serine-type peptidase activities > chloroplast Clp-type protease complex > adaptor component ClpS (1); Protein homeostasis > proteolysis > serine-type peptidase activities > chloroplast Clp-type protease complex > adaptor component ClpF (1)
